Organism: Maribacter aquivivus. Proteins placed by automatic annotation (unreviewed entries).

Sub-pathway: L-alanine and anthranilate from L-kynurenine
Step 1 of 1: kynureninase (EC 3.7.1.3). Genes: kynU (SAMN04488007_3831, A0A1M6VBN2)
  3-hydroxy-L-kynurenine + H2O = 3-hydroxyanthranilate + L-alanine + H(+) [RHEA:25143]
  L-kynurenine + H2O = anthranilate + L-alanine + H(+) [RHEA:16813]

Pathway: L-kynurenine degradation (amino-acid degradation) in Maribacter aquivivus.
